L-lysine degradation via saccharopine pathway in Aerolutibacter ruishenii

Class: Amino-acid degradation. Proteins placed by automatic annotation (unreviewed entries).

Sub-pathway: glutaryl-CoA from L-lysine
Step 6 of 6: dihydrolipoyllysine-residue succinyltransferase (EC 2.3.1.61). Genes: IP93_00999 (A0A562LYD2)
  N(6)-[(R)-dihydrolipoyl]-L-lysyl-[protein] + succinyl-CoA = N(6)-[(R)-S(8)-succinyldihydrolipoyl]-L-lysyl-[protein] + CoA [RHEA:15213]
